Methionine Metabolism in Pontibacter ummariensis NKM1
Subsystem of EMBL GEMs Pontibacter ummariensis NKM1, a genome-scale metabolic model of Pontibacter ummariensis NKM1. It holds 20 reactions and 15 genes.
The model file names no subsystems; reactions are grouped by the subsystem or pathway that their identifiers have in BiGG, VMH, KEGG or MetaCyc, so a group may be only a fragment of its pathway.

- Acetyl-CoA + L-Homoserine ⇌ CoA + O Acetyl L homoserine in the cytosol. Homoserine O trans acetylase (EC 2.3.1.31), encoded by WP_089321133.1.
- Hydrogen sulfide + O Acetyl L homoserine → Acetate + H+ + L-Homocysteine in the cytosol. O acetylhomoserine  thiol  lyase (EC 2.5.1.49), encoded by WP_089317325.1 or WP_089321132.1.
- S-Adenosyl-L-homocysteine + H2O ⇌ Adenosine + L-Homocysteine in the cytosol. Adenosylhomocysteinase (EC 3.3.1.1), encoded by WP_089317124.1.
- L-Homocysteine + L-Serine → L-Cystathionine + H2O in the cytosol. Cystathionine beta synthase (EC 4.2.1.22), encoded by WP_089318603.1.
- L-Cystathionine + H2O → 2-Oxobutanoate + L-Cysteine + Ammonium in the cytosol. Cystathionine g lyase (EC 4.4.1.1), encoded by WP_089317325.1.
- L-Cysteine + O Acetyl L homoserine → Acetate + L-Cystathionine + H+ in the cytosol. Metb1 (EC 2.5.1.48), encoded by WP_089317325.1 or WP_089319511.1.
- L-Cystathionine + H2O → L-Homocysteine + Ammonium + Pyruvate in the cytosol. Cystathionine b-lyase (EC 4.4.1.8), encoded by WP_089321355.1.
- 5-Methyltetrahydrofolate + L-Homocysteine → H+ + L-Methionine + 5,6,7,8-Tetrahydrofolate in the cytosol. Methionine synthase (EC 2.1.1.13), encoded by WP_089318054.1.
- ATP + H2O + L-Methionine → S-Adenosyl-L-methionine + Phosphate + Diphosphate in the cytosol. Methionine adenosyltransferase (EC 2.5.1.6), encoded by WP_089319941.1.
- S-Adenosyl-L-methionine + Cytosine ⇌ S-Adenosyl-L-homocysteine + H+ + 5-Methylcytosine in the cytosol. Cytosine 5 methyltransferase (EC 2.1.1.37), no gene assigned.
- H2O + L-Methionine → 2-Oxobutanoate + Ammonium + Methanethiol in the cytosol. Methionine g lyase (EC 4.4.1.11), encoded by WP_089320585.1.
- Hydrogen peroxide + L-Methionine → H2O + L-Methionine Sulfoxide in the cytosol. Methionine oxidation (spontaneous), spontaneous (no gene).
- L-Methionine Sulfoxide + Reduced thioredoxin → H2O + L-Methionine + Oxidized thioredoxin in the cytosol. L-methionine-S-oxide reductase (EC 1.8.4.14), encoded by WP_089317598.1 or WP_089317983.1 or (WP_089317339.1 and WP_089317983.1) or (WP_089317983.1 and WP_089318022.1).
- Hydrogen peroxide + L-Methionine → H2O + L-methionine-R-sulfoxide in the cytosol. Methionine oxidation 2 (spontaneous), spontaneous (no gene).
- L-methionine-R-sulfoxide + Reduced thioredoxin → H2O + L-Methionine + Oxidized thioredoxin in the cytosol. L-methionine-R-sulfoxide reductase (EC 1.8.4.14), encoded by WP_089317983.1 or WP_089318758.1 or (WP_089317339.1 and WP_089318758.1) or (WP_089318022.1 and WP_089318758.1).
- 5-Methyltetrahydrofolate + L-Homocysteine → L-Methionine + 5,6,7,8-Tetrahydrofolate in the cytosol. METS (EC 2.1.1.13), encoded by WP_089318054.1.
- L-Cysteine + O-Succinyl-L-homoserine → L-Cystathionine + H+ + Succinate in the cytosol. O-succinylhomoserine lyase (L-cysteine) (EC 2.5.1.48), encoded by WP_089317325.1 or WP_089319511.1 or (WP_089317325.1 and WP_089320585.1).
- L-Homoserine + Succinyl-CoA → CoA + O-Succinyl-L-homoserine in the cytosol. Homoserine O-succinyltransferase (EC 2.3.1.46), no gene assigned.
- Hydrogen sulfide + O-Succinyl-L-homoserine → H+ + L-Homocysteine + Succinate in the cytosol. O-succinylhomoserine lyase (H2S) (EC 2.5.1.48), encoded by WP_089317325.1 or WP_089319511.1.
- H2O + O-Succinyl-L-homoserine → 2-Oxobutanoate + H+ + Ammonium + Succinate in the cytosol. O succinylhomoserine lyase  elimination   reversible (EC 4.2.99.9), encoded by WP_089317325.1 or WP_089319511.1 or (WP_089317325.1 and WP_089320585.1).

Genes: WP_089317124.1, WP_089317325.1, WP_089321132.1, WP_089321355.1, WP_089318603.1, WP_089321133.1, WP_089319941.1, WP_089319511.1, WP_089320585.1, WP_089318054.1, WP_089317598.1, WP_089317983.1, WP_089317339.1, WP_089318022.1, WP_089318758.1